Coenzyme metabolism > phylloquinone biosynthesis > salvage phytyl-diphosphate biosynthesis
Gossypium hirsutum, MapMan bin assignment (PLAZA 5.0)

Identifier: 7.14.1
Parent bin: Coenzyme metabolism > phylloquinone biosynthesis
Child terms with annotated genes: Coenzyme metabolism > phylloquinone biosynthesis > salvage phytyl-diphosphate biosynthesis > phytyl-phosphate kinase (VTE6) (2)

Coenzyme metabolism > phylloquinone biosynthesis > salvage phytyl-diphosphate biosynthesis > phytyl-phosphate kinase (VTE6) (2):
Gohir.A11G289100 Gohir.D11G303400
